Glutamine biosynthesis in Halopseudomonas nanhaiensis SCS 2-3

Genome GCF_020025155.1 (Gammaproteobacteria); 6 of 6 orthologous groups present.

- GdhA, Glutamate dehydrogenase (COG0334; EC 1.4.1.2;EC 1.4.1.4): KEM63_RS02740 (WP_223654683.1, 339 aa), KEM63_RS08400 (WP_223655848.1, 445 aa)
- GlnA, Glutamine synthetase (COG0174; EC 6.3.1.2): KEM63_RS00895 (WP_223654071.1, 448 aa), KEM63_RS00905 (WP_223654075.1, 474 aa), KEM63_RS15015 (WP_223653039.1, 453 aa), KEM63_RS15895 (WP_223653366.1, 467 aa), KEM63_RS16795 (WP_223653715.1, 452 aa)
- GltB1, Glutamate synthase domain 1 (COG0067; EC 1.4.1.13): KEM63_RS01685 (WP_223654365.1, 1482 aa)
- GltB2, Glutamate synthase domain 2 (COG0069; EC 1.4.1.13): KEM63_RS01685 (WP_223654365.1, 1482 aa)
- GltB3, Glutamate synthase domain 3 (COG0070; EC 1.4.1.13): KEM63_RS01685 (WP_223654365.1, 1482 aa)
- GltD, NADPH-dependent glutamate synthase small chain (COG0493; EC 1.4.1.13): KEM63_RS01690 (WP_223654366.1, 472 aa), KEM63_RS09670 (WP_223651114.1, 678 aa)
